N(7)-methylguanine-tRNA biosynthesis in Cetobacterium ceti

Class: tRNA modification. Proteins placed by automatic annotation (unreviewed entries).

Member: tRNA (guanine(46)-N(7))-methyltransferase (EC 2.1.1.33). Genes: trmB (SAMN02745174_00043, A0A1T4JSL5)
  guanosine(46) in tRNA + S-adenosyl-L-methionine = N(7)-methylguanosine(46) in tRNA + S-adenosyl-L-homocysteine [RHEA:42708]
